Ubiquinone biosynthesis in Xanthobacter dioxanivorans YN2

Genome GCF_016807805.1 (Alphaproteobacteria); 7 of 9 orthologous groups present.

- UbiC, Chorismate lyase (COG3161; EC 4.1.3.40): EZH22_RS16865 (WP_203191694.1, 222 aa)
- UbiA, 4-hydroxybenzoate polyprenyltransferase (COG0382; EC 2.5.1.39): EZH22_RS15140 (WP_203196563.1, 293 aa)
- UbiD, 3-polyprenyl-4-hydroxybenzoate decarboxylase catalytic subunit (COG0043; EC 4.1.1.98): EZH22_RS15520 (WP_203191467.1, 493 aa), EZH22_RS27275 (WP_203193480.1, 494 aa)
- UbiX, 3-polyprenyl-4-hydroxybenzoate decarboxylase partner subunit (COG0163; EC 2.5.1.129): EZH22_RS15515 (WP_203191466.1, 207 aa), EZH22_RS27285 (WP_203193482.1, 213 aa)
- UbiH, 2-polyprenyl-6-methoxyphenol hydroxylase (COG0654; EC 1.14.13.240): EZH22_RS00710 (WP_203196313.1, 534 aa), EZH22_RS00725 (WP_203193923.1, 559 aa), EZH22_RS02095 (WP_203194165.1, 136 aa), EZH22_RS02100 (WP_203194166.1, 273 aa), EZH22_RS02310 (WP_203194194.1, 542 aa), EZH22_RS05080 (WP_231711303.1, 557 aa), EZH22_RS05850 (WP_203194804.1, 530 aa), EZH22_RS08735 (WP_203195265.1, 430 aa), EZH22_RS09415 (WP_203195385.1, 361 aa), EZH22_RS12810 (WP_203195980.1, 419 aa), EZH22_RS15400 (WP_203191444.1, 488 aa), EZH22_RS17375 (WP_203191780.1, 395 aa), EZH22_RS19315 (WP_203192103.1, 392 aa), EZH22_RS19755 (WP_231711057.1, 385 aa), EZH22_RS20020 (WP_203192217.1, 414 aa), EZH22_RS25265 (WP_203193142.1, 365 aa), EZH22_RS27060 (WP_203193443.1, 368 aa)
- AarF, Probable protein kinase of UbiI (COG0661): EZH22_RS01320 (WP_203194030.1, 448 aa), EZH22_RS04385 (WP_203194549.1, 523 aa)
- UbiG, 2-polyprenyl-6-hydroxyphenol methylase (COG2227; EC 2.1.1.222): EZH22_RS19635 (WP_231711558.1, 275 aa), EZH22_RS26760 (WP_203196787.1, 244 aa)
Not found in this genome: COQ7 (COG2941), COQ4 (COG5031)
